Taurine and hypotaurine metabolism - Anser cygnoides (swan goose)
KEGG pathway acyg00430
Organism: Anser cygnoides (swan goose) (Eukaryotes > Animals > Birds > Anseriformes)
Projected from a reference pathway through KEGG orthologs, so not all of it need apply to this organism.
Class: Metabolism > Metabolism of other amino acids

Reactions:
- L-Cysteine => 3-Sulfino-L-alanine. L-Cysteine + Oxygen <=> 3-Sulfino-L-alanine (R00893, EC 1.13.11.20). Catalysed by cysteine dioxygenase: CDO1 (106047873).
- L-Cysteate => Taurine. L-Cysteate <=> Taurine + CO2 (R01682, EC 4.1.1.15, 4.1.1.29). Catalysed by glutamate decarboxylase: GAD1 (106029983), GAD2 (106048103); sulfinoalanine decarboxylase / aspartate 1-decarboxylase: GADL1 (106043336), CSAD (125181430).
- Taurine => 5-L-Glutamyl-taurine. (5-L-Glutamyl)-peptide + Taurine <=> Peptide + 5-L-Glutamyl-taurine (R01687, EC 2.3.2.2). Catalysed by gamma-glutamyltranspeptidase / glutathione hydrolase: GGT7 (106045442); gamma-glutamyltranspeptidase / glutathione hydrolase / leukotriene-C4 hydrolase: GGT5 (106031306), GGT1 (106031309).
- Taurine => Taurocholate. Choloyl-CoA + Taurine <=> CoA + Taurocholate (R03720, EC 2.3.1.65). Catalysed by bile acid-CoA:amino acid N-acyltransferase: 106048282.
- 3-Sulfino-L-alanine => Hypotaurine. 3-Sulfino-L-alanine <=> Hypotaurine + CO2 (R02466, EC 4.1.1.15, 4.1.1.29). Catalysed by glutamate decarboxylase: GAD1, GAD2; sulfinoalanine decarboxylase / aspartate 1-decarboxylase: GADL1, CSAD.
- Hypotaurine => Taurine. Hypotaurine + NADPH + H+ + Oxygen <=> Taurine + NADP+ + H2O (R12959, EC 1.8.1.-). Catalysed by dimethylaniline monooxygenase (N-oxide forming) / hypotaurine monooxygenase: 106041531, FMO4 (106041532), 106041535, 106041548.
- Cysteamine => Hypotaurine. Cysteamine + Oxygen <=> Hypotaurine (R02467, EC 1.13.11.19). Catalysed by cysteamine dioxygenase: ADO (125183442).
